Eucgr.J00019 targets (part 4 of 6)
Eucalyptus grandis, PlantRegMap

Method: promoter scan with the factor's binding motif, no further support

Genes with the motif in their promoter, continued:
Eucgr.F04077, Eucgr.F04089, Eucgr.F04093, Eucgr.F04102, Eucgr.F04108, Eucgr.F04110, Eucgr.F04113, Eucgr.F04114, Eucgr.F04117, Eucgr.F04125, Eucgr.F04127, Eucgr.F04129, Eucgr.F04141, Eucgr.F04149, Eucgr.F04152, Eucgr.F04156, Eucgr.F04157, Eucgr.F04158, Eucgr.F04160, Eucgr.F04164, Eucgr.F04165, Eucgr.F04166, Eucgr.F04168, Eucgr.F04170, Eucgr.F04176,
Eucgr.F04178, Eucgr.F04180, Eucgr.F04187, Eucgr.F04188, Eucgr.F04189, Eucgr.F04191, Eucgr.F04194, Eucgr.F04195, Eucgr.F04198, Eucgr.F04201, Eucgr.F04205, Eucgr.F04224, Eucgr.F04229, Eucgr.F04230, Eucgr.F04235, Eucgr.F04237, Eucgr.F04238, Eucgr.F04239, Eucgr.F04242, Eucgr.F04247, Eucgr.F04249, Eucgr.F04257, Eucgr.F04265, Eucgr.F04268, Eucgr.F04275,
Eucgr.F04276, Eucgr.F04285, Eucgr.F04286, Eucgr.F04287, Eucgr.F04288, Eucgr.F04289, Eucgr.F04299, Eucgr.F04312, Eucgr.F04313, Eucgr.F04314, Eucgr.F04325, Eucgr.F04328, Eucgr.F04336, Eucgr.F04341, Eucgr.F04342, Eucgr.F04344, Eucgr.F04347, Eucgr.F04349, Eucgr.F04351, Eucgr.F04352, Eucgr.F04353, Eucgr.F04354, Eucgr.F04357, Eucgr.F04358, Eucgr.F04359,
Eucgr.F04360, Eucgr.F04364, Eucgr.F04376, Eucgr.F04378, Eucgr.F04379, Eucgr.F04384, Eucgr.F04390, Eucgr.F04391, Eucgr.F04393, Eucgr.F04394, Eucgr.F04396, Eucgr.F04399, Eucgr.F04400, Eucgr.F04401, Eucgr.F04402, Eucgr.F04405, Eucgr.F04411, Eucgr.F04417, Eucgr.F04421, Eucgr.F04423, Eucgr.F04427, Eucgr.F04431, Eucgr.F04437, Eucgr.F04441, Eucgr.F04443,
Eucgr.F04444, Eucgr.F04446, Eucgr.F04447, Eucgr.F04451, Eucgr.F04456, Eucgr.F04459, Eucgr.F04462, Eucgr.F04466, Eucgr.F04474, Eucgr.F04475, Eucgr.F04477, Eucgr.F04480, Eucgr.F04486, Eucgr.F04488, Eucgr.F04489, Eucgr.F04491, Eucgr.G00016, Eucgr.G00019, Eucgr.G00022, Eucgr.G00023, Eucgr.G00026, Eucgr.G00030, Eucgr.G00033, Eucgr.G00034, Eucgr.G00036,
Eucgr.G00037, Eucgr.G00038, Eucgr.G00040, Eucgr.G00041, Eucgr.G00043, Eucgr.G00050, Eucgr.G00052, Eucgr.G00053, Eucgr.G00055, Eucgr.G00059, Eucgr.G00060, Eucgr.G00063, Eucgr.G00064, Eucgr.G00065, Eucgr.G00066, Eucgr.G00068, Eucgr.G00073, Eucgr.G00074, Eucgr.G00075, Eucgr.G00076, Eucgr.G00079, Eucgr.G00081, Eucgr.G00088, Eucgr.G00098, Eucgr.G00106,
Eucgr.G00118, Eucgr.G00121, Eucgr.G00130, Eucgr.G00149, Eucgr.G00160, Eucgr.G00164, Eucgr.G00174, Eucgr.G00178, Eucgr.G00181, Eucgr.G00188, Eucgr.G00189, Eucgr.G00190, Eucgr.G00200, Eucgr.G00202, Eucgr.G00210, Eucgr.G00225, Eucgr.G00231, Eucgr.G00233, Eucgr.G00234, Eucgr.G00235, Eucgr.G00236, Eucgr.G00240, Eucgr.G00247, Eucgr.G00248, Eucgr.G00252,
Eucgr.G00254, Eucgr.G00256, Eucgr.G00273, Eucgr.G00274, Eucgr.G00289, Eucgr.G00293, Eucgr.G00299, Eucgr.G00317, Eucgr.G00319, Eucgr.G00323, Eucgr.G00327, Eucgr.G00332, Eucgr.G00337, Eucgr.G00339, Eucgr.G00340, Eucgr.G00341, Eucgr.G00342, Eucgr.G00344, Eucgr.G00346, Eucgr.G00347, Eucgr.G00348, Eucgr.G00349, Eucgr.G00350, Eucgr.G00351, Eucgr.G00352,
Eucgr.G00356, Eucgr.G00371, Eucgr.G00376, Eucgr.G00378, Eucgr.G00388, Eucgr.G00389, Eucgr.G00390, Eucgr.G00392, Eucgr.G00394, Eucgr.G00399, Eucgr.G00405, Eucgr.G00409, Eucgr.G00412, Eucgr.G00417, Eucgr.G00418, Eucgr.G00419, Eucgr.G00422, Eucgr.G00427, Eucgr.G00428, Eucgr.G00429, Eucgr.G00435, Eucgr.G00442, Eucgr.G00443, Eucgr.G00445, Eucgr.G00446,
Eucgr.G00451, Eucgr.G00456, Eucgr.G00458, Eucgr.G00475, Eucgr.G00478, Eucgr.G00486, Eucgr.G00491, Eucgr.G00492, Eucgr.G00496, Eucgr.G00498, Eucgr.G00500, Eucgr.G00503, Eucgr.G00515, Eucgr.G00517, Eucgr.G00520, Eucgr.G00530, Eucgr.G00532, Eucgr.G00550, Eucgr.G00551, Eucgr.G00552, Eucgr.G00553, Eucgr.G00555, Eucgr.G00556, Eucgr.G00559, Eucgr.G00564,
Eucgr.G00569, Eucgr.G00570, Eucgr.G00576, Eucgr.G00577, Eucgr.G00579, Eucgr.G00580, Eucgr.G00582, Eucgr.G00586, Eucgr.G00590, Eucgr.G00595, Eucgr.G00609, Eucgr.G00610, Eucgr.G00612, Eucgr.G00613, Eucgr.G00614, Eucgr.G00615, Eucgr.G00617, Eucgr.G00620, Eucgr.G00622, Eucgr.G00630, Eucgr.G00633, Eucgr.G00650, Eucgr.G00651, Eucgr.G00652, Eucgr.G00653,
Eucgr.G00656, Eucgr.G00661, Eucgr.G00668, Eucgr.G00679, Eucgr.G00689, Eucgr.G00692, Eucgr.G00694, Eucgr.G00700, Eucgr.G00711, Eucgr.G00712, Eucgr.G00716, Eucgr.G00720, Eucgr.G00724, Eucgr.G00725, Eucgr.G00726, Eucgr.G00729, Eucgr.G00732, Eucgr.G00733, Eucgr.G00734, Eucgr.G00736, Eucgr.G00739, Eucgr.G00741, Eucgr.G00745, Eucgr.G00747, Eucgr.G00748,
Eucgr.G00766, Eucgr.G00769, Eucgr.G00771, Eucgr.G00779, Eucgr.G00780, Eucgr.G00783, Eucgr.G00784, Eucgr.G00785, Eucgr.G00788, Eucgr.G00796, Eucgr.G00805, Eucgr.G00809, Eucgr.G00828, Eucgr.G00838, Eucgr.G00842, Eucgr.G00845, Eucgr.G00849, Eucgr.G00850, Eucgr.G00851, Eucgr.G00852, Eucgr.G00853, Eucgr.G00858, Eucgr.G00860, Eucgr.G00868, Eucgr.G00871,
Eucgr.G00873, Eucgr.G00876, Eucgr.G00881, Eucgr.G00883, Eucgr.G00886, Eucgr.G00887, Eucgr.G00890, Eucgr.G00891, Eucgr.G00894, Eucgr.G00895, Eucgr.G00904, Eucgr.G00908, Eucgr.G00909, Eucgr.G00913, Eucgr.G00928, Eucgr.G00936, Eucgr.G00943, Eucgr.G00956, Eucgr.G00957, Eucgr.G00960, Eucgr.G00964, Eucgr.G00971, Eucgr.G00973, Eucgr.G00975, Eucgr.G00976,
Eucgr.G00980, Eucgr.G00985, Eucgr.G00987, Eucgr.G00988, Eucgr.G00989, Eucgr.G00990, Eucgr.G01004, Eucgr.G01011, Eucgr.G01015, Eucgr.G01016, Eucgr.G01020, Eucgr.G01024, Eucgr.G01032, Eucgr.G01038, Eucgr.G01042, Eucgr.G01043, Eucgr.G01045, Eucgr.G01047, Eucgr.G01051, Eucgr.G01052, Eucgr.G01053, Eucgr.G01056, Eucgr.G01066, Eucgr.G01067, Eucgr.G01073,
Eucgr.G01074, Eucgr.G01075, Eucgr.G01076, Eucgr.G01077, Eucgr.G01080, Eucgr.G01081, Eucgr.G01091, Eucgr.G01096, Eucgr.G01100, Eucgr.G01111, Eucgr.G01119, Eucgr.G01120, Eucgr.G01121, Eucgr.G01122, Eucgr.G01129, Eucgr.G01132, Eucgr.G01133, Eucgr.G01134, Eucgr.G01135, Eucgr.G01137, Eucgr.G01138, Eucgr.G01140, Eucgr.G01143, Eucgr.G01148, Eucgr.G01152,
Eucgr.G01165, Eucgr.G01171, Eucgr.G01176, Eucgr.G01185, Eucgr.G01186, Eucgr.G01189, Eucgr.G01200, Eucgr.G01204, Eucgr.G01207, Eucgr.G01220, Eucgr.G01221, Eucgr.G01224, Eucgr.G01225, Eucgr.G01233, Eucgr.G01247, Eucgr.G01249, Eucgr.G01250, Eucgr.G01261, Eucgr.G01263, Eucgr.G01269, Eucgr.G01270, Eucgr.G01295, Eucgr.G01301, Eucgr.G01302, Eucgr.G01309,
Eucgr.G01318, Eucgr.G01324, Eucgr.G01325, Eucgr.G01326, Eucgr.G01327, Eucgr.G01338, Eucgr.G01344, Eucgr.G01350, Eucgr.G01353, Eucgr.G01354, Eucgr.G01365, Eucgr.G01368, Eucgr.G01375, Eucgr.G01391, Eucgr.G01395, Eucgr.G01396, Eucgr.G01397, Eucgr.G01404, Eucgr.G01415, Eucgr.G01416, Eucgr.G01417, Eucgr.G01423, Eucgr.G01426, Eucgr.G01435, Eucgr.G01436,
Eucgr.G01439, Eucgr.G01441, Eucgr.G01442, Eucgr.G01446, Eucgr.G01450, Eucgr.G01458, Eucgr.G01459, Eucgr.G01492, Eucgr.G01501, Eucgr.G01503, Eucgr.G01511, Eucgr.G01512, Eucgr.G01513, Eucgr.G01515, Eucgr.G01517, Eucgr.G01538, Eucgr.G01539, Eucgr.G01545, Eucgr.G01548, Eucgr.G01550, Eucgr.G01558, Eucgr.G01567, Eucgr.G01578, Eucgr.G01583, Eucgr.G01588,
Eucgr.G01589, Eucgr.G01592, Eucgr.G01595, Eucgr.G01599, Eucgr.G01603, Eucgr.G01620, Eucgr.G01621, Eucgr.G01626, Eucgr.G01634, Eucgr.G01637, Eucgr.G01642, Eucgr.G01647, Eucgr.G01650, Eucgr.G01655, Eucgr.G01658, Eucgr.G01659, Eucgr.G01661, Eucgr.G01663, Eucgr.G01665, Eucgr.G01668, Eucgr.G01670, Eucgr.G01671, Eucgr.G01672, Eucgr.G01673, Eucgr.G01677,
Eucgr.G01678, Eucgr.G01679, Eucgr.G01682, Eucgr.G01684, Eucgr.G01688, Eucgr.G01689, Eucgr.G01690, Eucgr.G01699, Eucgr.G01702, Eucgr.G01703, Eucgr.G01706, Eucgr.G01708, Eucgr.G01718, Eucgr.G01722, Eucgr.G01724, Eucgr.G01725, Eucgr.G01732, Eucgr.G01735, Eucgr.G01736, Eucgr.G01742, Eucgr.G01743, Eucgr.G01747, Eucgr.G01749, Eucgr.G01750, Eucgr.G01751,
Eucgr.G01752, Eucgr.G01755, Eucgr.G01757, Eucgr.G01760, Eucgr.G01763, Eucgr.G01769, Eucgr.G01771, Eucgr.G01773, Eucgr.G01779, Eucgr.G01782, Eucgr.G01783, Eucgr.G01784, Eucgr.G01794, Eucgr.G01796, Eucgr.G01811, Eucgr.G01815, Eucgr.G01828, Eucgr.G01830, Eucgr.G01835, Eucgr.G01837, Eucgr.G01857, Eucgr.G01858, Eucgr.G01859, Eucgr.G01860, Eucgr.G01862,
Eucgr.G01867, Eucgr.G01870, Eucgr.G01871, Eucgr.G01874, Eucgr.G01875, Eucgr.G01883, Eucgr.G01885, Eucgr.G01886, Eucgr.G01889, Eucgr.G01894, Eucgr.G01900, Eucgr.G01913, Eucgr.G01914, Eucgr.G01917, Eucgr.G01919, Eucgr.G01923, Eucgr.G01925, Eucgr.G01930, Eucgr.G01931, Eucgr.G01933, Eucgr.G01936, Eucgr.G01937, Eucgr.G01939, Eucgr.G01942, Eucgr.G01943,
Eucgr.G01944, Eucgr.G01947, Eucgr.G01949, Eucgr.G01952, Eucgr.G01954, Eucgr.G01961, Eucgr.G01963, Eucgr.G01966, Eucgr.G01968, Eucgr.G01970, Eucgr.G01975, Eucgr.G01977, Eucgr.G01978, Eucgr.G01981, Eucgr.G01987, Eucgr.G01994, Eucgr.G01997, Eucgr.G01998, Eucgr.G02002, Eucgr.G02004, Eucgr.G02006, Eucgr.G02011, Eucgr.G02016, Eucgr.G02017, Eucgr.G02020,
Eucgr.G02028, Eucgr.G02032, Eucgr.G02033, Eucgr.G02039, Eucgr.G02040, Eucgr.G02043, Eucgr.G02047, Eucgr.G02053, Eucgr.G02054, Eucgr.G02067, Eucgr.G02068, Eucgr.G02069, Eucgr.G02070, Eucgr.G02071, Eucgr.G02077, Eucgr.G02078, Eucgr.G02079, Eucgr.G02081, Eucgr.G02082, Eucgr.G02083, Eucgr.G02084, Eucgr.G02087, Eucgr.G02088, Eucgr.G02090, Eucgr.G02091,
Eucgr.G02099, Eucgr.G02104, Eucgr.G02106, Eucgr.G02107, Eucgr.G02108, Eucgr.G02114, Eucgr.G02118, Eucgr.G02120, Eucgr.G02139, Eucgr.G02150, Eucgr.G02158, Eucgr.G02159, Eucgr.G02160, Eucgr.G02163, Eucgr.G02166, Eucgr.G02167, Eucgr.G02176, Eucgr.G02180, Eucgr.G02181, Eucgr.G02182, Eucgr.G02186, Eucgr.G02188, Eucgr.G02192, Eucgr.G02193, Eucgr.G02194,
Eucgr.G02196, Eucgr.G02203, Eucgr.G02204, Eucgr.G02205, Eucgr.G02210, Eucgr.G02212, Eucgr.G02233, Eucgr.G02234, Eucgr.G02235, Eucgr.G02237, Eucgr.G02246, Eucgr.G02255, Eucgr.G02273, Eucgr.G02293, Eucgr.G02294, Eucgr.G02295, Eucgr.G02302, Eucgr.G02303, Eucgr.G02309, Eucgr.G02316, Eucgr.G02317, Eucgr.G02318, Eucgr.G02319, Eucgr.G02323, Eucgr.G02325,
Eucgr.G02326, Eucgr.G02331, Eucgr.G02334, Eucgr.G02341, Eucgr.G02342, Eucgr.G02346, Eucgr.G02348, Eucgr.G02349, Eucgr.G02351, Eucgr.G02352, Eucgr.G02355, Eucgr.G02358, Eucgr.G02360, Eucgr.G02364, Eucgr.G02366, Eucgr.G02368, Eucgr.G02369, Eucgr.G02371, Eucgr.G02374, Eucgr.G02375, Eucgr.G02379, Eucgr.G02381, Eucgr.G02384, Eucgr.G02393, Eucgr.G02395,
Eucgr.G02399, Eucgr.G02401, Eucgr.G02405, Eucgr.G02407, Eucgr.G02409, Eucgr.G02410, Eucgr.G02413, Eucgr.G02415, Eucgr.G02416, Eucgr.G02418, Eucgr.G02422, Eucgr.G02423, Eucgr.G02425, Eucgr.G02426, Eucgr.G02427, Eucgr.G02431, Eucgr.G02433, Eucgr.G02435, Eucgr.G02441, Eucgr.G02442, Eucgr.G02445, Eucgr.G02449, Eucgr.G02451, Eucgr.G02453, Eucgr.G02454,
Eucgr.G02455, Eucgr.G02456, Eucgr.G02458, Eucgr.G02460, Eucgr.G02465, Eucgr.G02471, Eucgr.G02477, Eucgr.G02480, Eucgr.G02485, Eucgr.G02487, Eucgr.G02488, Eucgr.G02490, Eucgr.G02494, Eucgr.G02496, Eucgr.G02500, Eucgr.G02502, Eucgr.G02505, Eucgr.G02508, Eucgr.G02509, Eucgr.G02516, Eucgr.G02517, Eucgr.G02520, Eucgr.G02529, Eucgr.G02532, Eucgr.G02533,
Eucgr.G02535, Eucgr.G02539, Eucgr.G02543, Eucgr.G02548, Eucgr.G02552, Eucgr.G02553, Eucgr.G02554, Eucgr.G02555, Eucgr.G02556, Eucgr.G02557, Eucgr.G02559, Eucgr.G02564, Eucgr.G02566, Eucgr.G02567, Eucgr.G02573, Eucgr.G02575, Eucgr.G02580, Eucgr.G02581, Eucgr.G02584, Eucgr.G02585, Eucgr.G02587, Eucgr.G02588, Eucgr.G02590, Eucgr.G02593, Eucgr.G02600,
Eucgr.G02601, Eucgr.G02604, Eucgr.G02607, Eucgr.G02608, Eucgr.G02611, Eucgr.G02612, Eucgr.G02615, Eucgr.G02621, Eucgr.G02623, Eucgr.G02627, Eucgr.G02628, Eucgr.G02629, Eucgr.G02632, Eucgr.G02637, Eucgr.G02639, Eucgr.G02649, Eucgr.G02651, Eucgr.G02652, Eucgr.G02654, Eucgr.G02661, Eucgr.G02662, Eucgr.G02663, Eucgr.G02665, Eucgr.G02666, Eucgr.G02667,
Eucgr.G02679, Eucgr.G02682, Eucgr.G02683, Eucgr.G02684, Eucgr.G02685, Eucgr.G02690, Eucgr.G02693, Eucgr.G02696, Eucgr.G02697, Eucgr.G02698, Eucgr.G02704, Eucgr.G02705, Eucgr.G02706, Eucgr.G02708, Eucgr.G02709, Eucgr.G02710, Eucgr.G02711, Eucgr.G02713, Eucgr.G02715, Eucgr.G02716, Eucgr.G02718, Eucgr.G02721, Eucgr.G02722, Eucgr.G02723, Eucgr.G02724,
Eucgr.G02727, Eucgr.G02729, Eucgr.G02730, Eucgr.G02734, Eucgr.G02736, Eucgr.G02737, Eucgr.G02748, Eucgr.G02754, Eucgr.G02755, Eucgr.G02761, Eucgr.G02763, Eucgr.G02764, Eucgr.G02765, Eucgr.G02768, Eucgr.G02778, Eucgr.G02780, Eucgr.G02782, Eucgr.G02783, Eucgr.G02784, Eucgr.G02789, Eucgr.G02793, Eucgr.G02796, Eucgr.G02797, Eucgr.G02798, Eucgr.G02799,
Eucgr.G02801, Eucgr.G02804, Eucgr.G02805, Eucgr.G02806, Eucgr.G02807, Eucgr.G02808, Eucgr.G02810, Eucgr.G02812, Eucgr.G02813, Eucgr.G02815, Eucgr.G02818, Eucgr.G02824, Eucgr.G02830, Eucgr.G02831, Eucgr.G02835, Eucgr.G02836, Eucgr.G02837, Eucgr.G02838, Eucgr.G02840, Eucgr.G02842, Eucgr.G02846, Eucgr.G02848, Eucgr.G02850, Eucgr.G02852, Eucgr.G02854,
Eucgr.G02857, Eucgr.G02861, Eucgr.G02863, Eucgr.G02864, Eucgr.G02865, Eucgr.G02873, Eucgr.G02877, Eucgr.G02881, Eucgr.G02887, Eucgr.G02889, Eucgr.G02890, Eucgr.G02891, Eucgr.G02895, Eucgr.G02896, Eucgr.G02902, Eucgr.G02904, Eucgr.G02905, Eucgr.G02908, Eucgr.G02912, Eucgr.G02915, Eucgr.G02916, Eucgr.G02921, Eucgr.G02924, Eucgr.G02933, Eucgr.G02937,
Eucgr.G02938, Eucgr.G02942, Eucgr.G02945, Eucgr.G02948, Eucgr.G02952, Eucgr.G02966, Eucgr.G02969, Eucgr.G02970, Eucgr.G02975, Eucgr.G02980, Eucgr.G02984, Eucgr.G02985, Eucgr.G02989, Eucgr.G02990, Eucgr.G02991, Eucgr.G02993, Eucgr.G02995, Eucgr.G03003, Eucgr.G03006, Eucgr.G03008, Eucgr.G03014, Eucgr.G03021, Eucgr.G03023, Eucgr.G03029, Eucgr.G03030,
Eucgr.G03033, Eucgr.G03035, Eucgr.G03036, Eucgr.G03038, Eucgr.G03042, Eucgr.G03043, Eucgr.G03047, Eucgr.G03053, Eucgr.G03056, Eucgr.G03057, Eucgr.G03058, Eucgr.G03064, Eucgr.G03065, Eucgr.G03070, Eucgr.G03072, Eucgr.G03074, Eucgr.G03075, Eucgr.G03078, Eucgr.G03080, Eucgr.G03085, Eucgr.G03088, Eucgr.G03092, Eucgr.G03093, Eucgr.G03094, Eucgr.G03104,
Eucgr.G03106, Eucgr.G03108, Eucgr.G03121, Eucgr.G03122, Eucgr.G03126, Eucgr.G03132, Eucgr.G03133, Eucgr.G03134, Eucgr.G03135, Eucgr.G03140, Eucgr.G03143, Eucgr.G03148, Eucgr.G03150, Eucgr.G03162, Eucgr.G03172, Eucgr.G03173, Eucgr.G03175, Eucgr.G03183, Eucgr.G03185, Eucgr.G03187, Eucgr.G03188, Eucgr.G03190, Eucgr.G03191, Eucgr.G03195, Eucgr.G03198,
Eucgr.G03199, Eucgr.G03200, Eucgr.G03201, Eucgr.G03205, Eucgr.G03206, Eucgr.G03211, Eucgr.G03212, Eucgr.G03215, Eucgr.G03217, Eucgr.G03219, Eucgr.G03225, Eucgr.G03226, Eucgr.G03227, Eucgr.G03228, Eucgr.G03231, Eucgr.G03234, Eucgr.G03235, Eucgr.G03237, Eucgr.G03238, Eucgr.G03242, Eucgr.G03243, Eucgr.G03244, Eucgr.G03249, Eucgr.G03250, Eucgr.G03251,
Eucgr.G03254, Eucgr.G03257, Eucgr.G03258, Eucgr.G03260, Eucgr.G03261, Eucgr.G03263, Eucgr.G03265, Eucgr.G03269, Eucgr.G03271, Eucgr.G03274, Eucgr.G03280, Eucgr.G03281, Eucgr.G03284, Eucgr.G03286, Eucgr.G03290, Eucgr.G03291, Eucgr.G03292, Eucgr.G03293, Eucgr.G03295, Eucgr.G03296, Eucgr.G03300, Eucgr.G03302, Eucgr.G03303, Eucgr.G03313, Eucgr.G03316,
Eucgr.G03319, Eucgr.G03322, Eucgr.G03325, Eucgr.G03329, Eucgr.G03331, Eucgr.G03332, Eucgr.G03353, Eucgr.G03356, Eucgr.G03357, Eucgr.G03358, Eucgr.G03360, Eucgr.G03364, Eucgr.G03365, Eucgr.G03367, Eucgr.G03374, Eucgr.G03382, Eucgr.G03386, Eucgr.G03388, Eucgr.G03389, Eucgr.G03392, Eucgr.G03393, Eucgr.G03395, Eucgr.G03399, Eucgr.G03409, Eucgr.G03412,
Eucgr.G03419, Eucgr.G03424, Eucgr.H00005, Eucgr.H00008, Eucgr.H00009, Eucgr.H00014, Eucgr.H00020, Eucgr.H00023, Eucgr.H00026, Eucgr.H00027, Eucgr.H00032, Eucgr.H00033, Eucgr.H00034, Eucgr.H00036, Eucgr.H00040, Eucgr.H00046, Eucgr.H00052, Eucgr.H00053, Eucgr.H00054, Eucgr.H00059, Eucgr.H00067, Eucgr.H00070, Eucgr.H00072, Eucgr.H00073, Eucgr.H00074,
Eucgr.H00075, Eucgr.H00076, Eucgr.H00078, Eucgr.H00080, Eucgr.H00081, Eucgr.H00086, Eucgr.H00087, Eucgr.H00088, Eucgr.H00089, Eucgr.H00092, Eucgr.H00093, Eucgr.H00094, Eucgr.H00095, Eucgr.H00099, Eucgr.H00102, Eucgr.H00104, Eucgr.H00111, Eucgr.H00112, Eucgr.H00114, Eucgr.H00117, Eucgr.H00121, Eucgr.H00127, Eucgr.H00130, Eucgr.H00133, Eucgr.H00135,
Eucgr.H00140, Eucgr.H00141, Eucgr.H00143, Eucgr.H00148, Eucgr.H00150, Eucgr.H00151, Eucgr.H00155, Eucgr.H00157, Eucgr.H00166, Eucgr.H00168, Eucgr.H00170, Eucgr.H00171, Eucgr.H00173, Eucgr.H00174, Eucgr.H00177, Eucgr.H00182, Eucgr.H00185, Eucgr.H00186, Eucgr.H00188, Eucgr.H00191, Eucgr.H00193, Eucgr.H00194, Eucgr.H00198, Eucgr.H00199, Eucgr.H00204,
Eucgr.H00211, Eucgr.H00220, Eucgr.H00225, Eucgr.H00232, Eucgr.H00234, Eucgr.H00235, Eucgr.H00237, Eucgr.H00238, Eucgr.H00240, Eucgr.H00242, Eucgr.H00243, Eucgr.H00244, Eucgr.H00251, Eucgr.H00252, Eucgr.H00256, Eucgr.H00258, Eucgr.H00260, Eucgr.H00277, Eucgr.H00278, Eucgr.H00280, Eucgr.H00282, Eucgr.H00284, Eucgr.H00285, Eucgr.H00294, Eucgr.H00295,
Eucgr.H00297, Eucgr.H00301, Eucgr.H00302, Eucgr.H00304, Eucgr.H00309, Eucgr.H00310, Eucgr.H00311, Eucgr.H00312, Eucgr.H00320, Eucgr.H00321, Eucgr.H00324, Eucgr.H00325, Eucgr.H00327, Eucgr.H00328, Eucgr.H00331, Eucgr.H00336, Eucgr.H00341, Eucgr.H00342, Eucgr.H00347, Eucgr.H00348, Eucgr.H00349, Eucgr.H00351, Eucgr.H00352, Eucgr.H00353, Eucgr.H00355,
Eucgr.H00360, Eucgr.H00366, Eucgr.H00367, Eucgr.H00368, Eucgr.H00370, Eucgr.H00372, Eucgr.H00373, Eucgr.H00374, Eucgr.H00375, Eucgr.H00376, Eucgr.H00378, Eucgr.H00381, Eucgr.H00382, Eucgr.H00383, Eucgr.H00384, Eucgr.H00387, Eucgr.H00403, Eucgr.H00404, Eucgr.H00405, Eucgr.H00406, Eucgr.H00407, Eucgr.H00408, Eucgr.H00409, Eucgr.H00411, Eucgr.H00412,
Eucgr.H00413, Eucgr.H00417, Eucgr.H00419, Eucgr.H00421, Eucgr.H00424, Eucgr.H00426, Eucgr.H00427, Eucgr.H00428, Eucgr.H00430, Eucgr.H00432, Eucgr.H00437, Eucgr.H00454, Eucgr.H00455, Eucgr.H00457, Eucgr.H00460, Eucgr.H00464, Eucgr.H00466, Eucgr.H00467, Eucgr.H00469, Eucgr.H00480, Eucgr.H00485, Eucgr.H00486, Eucgr.H00487, Eucgr.H00488, Eucgr.H00489,
Eucgr.H00491, Eucgr.H00494, Eucgr.H00500, Eucgr.H00501, Eucgr.H00503, Eucgr.H00522, Eucgr.H00533, Eucgr.H00535, Eucgr.H00536, Eucgr.H00538, Eucgr.H00539, Eucgr.H00541, Eucgr.H00544, Eucgr.H00545, Eucgr.H00547, Eucgr.H00548, Eucgr.H00549, Eucgr.H00554, Eucgr.H00557, Eucgr.H00558, Eucgr.H00560, Eucgr.H00565, Eucgr.H00571, Eucgr.H00573, Eucgr.H00574,
Eucgr.H00575, Eucgr.H00576, Eucgr.H00577, Eucgr.H00578, Eucgr.H00591, Eucgr.H00592, Eucgr.H00595, Eucgr.H00598, Eucgr.H00599, Eucgr.H00600, Eucgr.H00602, Eucgr.H00608, Eucgr.H00615, Eucgr.H00621, Eucgr.H00624, Eucgr.H00627, Eucgr.H00628, Eucgr.H00629, Eucgr.H00639, Eucgr.H00642, Eucgr.H00645, Eucgr.H00648, Eucgr.H00649, Eucgr.H00651, Eucgr.H00652,
Eucgr.H00657, Eucgr.H00660, Eucgr.H00663, Eucgr.H00664, Eucgr.H00669, Eucgr.H00670, Eucgr.H00671, Eucgr.H00679, Eucgr.H00689, Eucgr.H00691, Eucgr.H00692, Eucgr.H00707, Eucgr.H00716, Eucgr.H00717, Eucgr.H00725, Eucgr.H00730, Eucgr.H00736, Eucgr.H00737, Eucgr.H00738, Eucgr.H00739, Eucgr.H00745, Eucgr.H00746, Eucgr.H00747, Eucgr.H00748, Eucgr.H00749,
Eucgr.H00754, Eucgr.H00755, Eucgr.H00758, Eucgr.H00762, Eucgr.H00764, Eucgr.H00777, Eucgr.H00778, Eucgr.H00781, Eucgr.H00790, Eucgr.H00791, Eucgr.H00792, Eucgr.H00795, Eucgr.H00801, Eucgr.H00802, Eucgr.H00803, Eucgr.H00808, Eucgr.H00809, Eucgr.H00810, Eucgr.H00814, Eucgr.H00815, Eucgr.H00824, Eucgr.H00827, Eucgr.H00830, Eucgr.H00832, Eucgr.H00833,
Eucgr.H00837, Eucgr.H00840, Eucgr.H00845, Eucgr.H00847, Eucgr.H00848, Eucgr.H00849, Eucgr.H00853, Eucgr.H00854, Eucgr.H00857, Eucgr.H00858, Eucgr.H00862, Eucgr.H00877, Eucgr.H00886, Eucgr.H00887, Eucgr.H00889, Eucgr.H00890, Eucgr.H00893, Eucgr.H00896, Eucgr.H00897, Eucgr.H00899, Eucgr.H00908, Eucgr.H00913, Eucgr.H00914, Eucgr.H00920, Eucgr.H00927,
Eucgr.H00932, Eucgr.H00935, Eucgr.H00936, Eucgr.H00939, Eucgr.H00945, Eucgr.H00949, Eucgr.H00950, Eucgr.H00955, Eucgr.H00956, Eucgr.H00959, Eucgr.H00961, Eucgr.H00968, Eucgr.H00969, Eucgr.H00970, Eucgr.H00971, Eucgr.H00978, Eucgr.H00979, Eucgr.H00984, Eucgr.H00997, Eucgr.H00998, Eucgr.H00999, Eucgr.H01000, Eucgr.H01001, Eucgr.H01008, Eucgr.H01012,
Eucgr.H01014, Eucgr.H01018, Eucgr.H01020, Eucgr.H01022, Eucgr.H01023, Eucgr.H01027, Eucgr.H01028, Eucgr.H01029, Eucgr.H01031, Eucgr.H01033, Eucgr.H01035, Eucgr.H01041, Eucgr.H01043, Eucgr.H01048, Eucgr.H01051, Eucgr.H01057, Eucgr.H01060, Eucgr.H01070, Eucgr.H01071, Eucgr.H01072, Eucgr.H01076, Eucgr.H01077, Eucgr.H01079, Eucgr.H01087, Eucgr.H01092,
Eucgr.H01097, Eucgr.H01102, Eucgr.H01103, Eucgr.H01110, Eucgr.H01119, Eucgr.H01125, Eucgr.H01127, Eucgr.H01128, Eucgr.H01133, Eucgr.H01143, Eucgr.H01151, Eucgr.H01152, Eucgr.H01156, Eucgr.H01157, Eucgr.H01158, Eucgr.H01160, Eucgr.H01161, Eucgr.H01162, Eucgr.H01165, Eucgr.H01166, Eucgr.H01167, Eucgr.H01174, Eucgr.H01179, Eucgr.H01185, Eucgr.H01195,
Eucgr.H01198, Eucgr.H01202, Eucgr.H01203, Eucgr.H01204, Eucgr.H01210, Eucgr.H01212, Eucgr.H01216, Eucgr.H01217, Eucgr.H01218, Eucgr.H01220, Eucgr.H01229, Eucgr.H01230, Eucgr.H01233, Eucgr.H01234, Eucgr.H01235, Eucgr.H01238, Eucgr.H01247, Eucgr.H01253, Eucgr.H01254, Eucgr.H01256, Eucgr.H01268, Eucgr.H01270, Eucgr.H01271, Eucgr.H01274, Eucgr.H01283,
Eucgr.H01289, Eucgr.H01290, Eucgr.H01292, Eucgr.H01295, Eucgr.H01299, Eucgr.H01304, Eucgr.H01305, Eucgr.H01306, Eucgr.H01313, Eucgr.H01316, Eucgr.H01317, Eucgr.H01318, Eucgr.H01319, Eucgr.H01320, Eucgr.H01321, Eucgr.H01325, Eucgr.H01326, Eucgr.H01327, Eucgr.H01330, Eucgr.H01331, Eucgr.H01334, Eucgr.H01337, Eucgr.H01344, Eucgr.H01345, Eucgr.H01347,
Eucgr.H01356, Eucgr.H01357, Eucgr.H01358, Eucgr.H01369, Eucgr.H01384, Eucgr.H01388, Eucgr.H01398, Eucgr.H01402, Eucgr.H01405, Eucgr.H01410, Eucgr.H01415, Eucgr.H01419, Eucgr.H01429, Eucgr.H01451, Eucgr.H01463, Eucgr.H01467, Eucgr.H01473, Eucgr.H01475, Eucgr.H01477, Eucgr.H01479, Eucgr.H01487, Eucgr.H01491, Eucgr.H01492, Eucgr.H01494, Eucgr.H01500,
Eucgr.H01502, Eucgr.H01504, Eucgr.H01505, Eucgr.H01506, Eucgr.H01514, Eucgr.H01515, Eucgr.H01516, Eucgr.H01517, Eucgr.H01519, Eucgr.H01520, Eucgr.H01524, Eucgr.H01525, Eucgr.H01526, Eucgr.H01529, Eucgr.H01545, Eucgr.H01547, Eucgr.H01559, Eucgr.H01563, Eucgr.H01569, Eucgr.H01581, Eucgr.H01586, Eucgr.H01587, Eucgr.H01589, Eucgr.H01592, Eucgr.H01597,
Eucgr.H01603, Eucgr.H01608, Eucgr.H01613, Eucgr.H01614, Eucgr.H01620, Eucgr.H01627, Eucgr.H01628, Eucgr.H01629, Eucgr.H01630, Eucgr.H01631, Eucgr.H01640, Eucgr.H01641, Eucgr.H01643, Eucgr.H01648, Eucgr.H01650, Eucgr.H01651, Eucgr.H01657, Eucgr.H01661, Eucgr.H01662, Eucgr.H01667, Eucgr.H01675, Eucgr.H01682, Eucgr.H01684, Eucgr.H01687, Eucgr.H01689,
Eucgr.H01692, Eucgr.H01695, Eucgr.H01696, Eucgr.H01701, Eucgr.H01702, Eucgr.H01705, Eucgr.H01707, Eucgr.H01710, Eucgr.H01711, Eucgr.H01712, Eucgr.H01720, Eucgr.H01723, Eucgr.H01726, Eucgr.H01728, Eucgr.H01730, Eucgr.H01732, Eucgr.H01736, Eucgr.H01742, Eucgr.H01747, Eucgr.H01748, Eucgr.H01749, Eucgr.H01765, Eucgr.H01772, Eucgr.H01774, Eucgr.H01779,
Eucgr.H01783, Eucgr.H01784, Eucgr.H01785, Eucgr.H01794, Eucgr.H01796, Eucgr.H01801, Eucgr.H01803, Eucgr.H01806, Eucgr.H01829, Eucgr.H01835, Eucgr.H01837, Eucgr.H01838, Eucgr.H01850, Eucgr.H01861, Eucgr.H01867, Eucgr.H01868, Eucgr.H01869, Eucgr.H01875, Eucgr.H01881, Eucgr.H01882, Eucgr.H01894, Eucgr.H01908, Eucgr.H01916, Eucgr.H01918, Eucgr.H01920,
Eucgr.H01921, Eucgr.H01926, Eucgr.H01929, Eucgr.H01930, Eucgr.H01931, Eucgr.H01939, Eucgr.H01943, Eucgr.H01949, Eucgr.H01952, Eucgr.H01953, Eucgr.H01967, Eucgr.H01971, Eucgr.H01972, Eucgr.H01983, Eucgr.H01986, Eucgr.H01988, Eucgr.H01990, Eucgr.H01998, Eucgr.H01999, Eucgr.H02008, Eucgr.H02009, Eucgr.H02010, Eucgr.H02023, Eucgr.H02026, Eucgr.H02029,
Eucgr.H02030, Eucgr.H02031, Eucgr.H02048, Eucgr.H02049, Eucgr.H02051, Eucgr.H02058, Eucgr.H02061, Eucgr.H02067, Eucgr.H02072, Eucgr.H02074, Eucgr.H02081, Eucgr.H02082, Eucgr.H02089, Eucgr.H02092, Eucgr.H02093, Eucgr.H02094, Eucgr.H02096, Eucgr.H02102, Eucgr.H02105, Eucgr.H02106, Eucgr.H02114, Eucgr.H02123, Eucgr.H02126, Eucgr.H02145, Eucgr.H02146,
Eucgr.H02156, Eucgr.H02163, Eucgr.H02164, Eucgr.H02169, Eucgr.H02176, Eucgr.H02184, Eucgr.H02193, Eucgr.H02201, Eucgr.H02205, Eucgr.H02209, Eucgr.H02213, Eucgr.H02217, Eucgr.H02221, Eucgr.H02222, Eucgr.H02224, Eucgr.H02226, Eucgr.H02228, Eucgr.H02248, Eucgr.H02251, Eucgr.H02260, Eucgr.H02261, Eucgr.H02263, Eucgr.H02266, Eucgr.H02267, Eucgr.H02268,
Eucgr.H02278, Eucgr.H02280, Eucgr.H02281, Eucgr.H02282, Eucgr.H02283, Eucgr.H02289, Eucgr.H02290, Eucgr.H02292, Eucgr.H02293, Eucgr.H02295, Eucgr.H02296, Eucgr.H02303, Eucgr.H02307, Eucgr.H02308, Eucgr.H02312, Eucgr.H02327, Eucgr.H02328, Eucgr.H02329, Eucgr.H02330, Eucgr.H02332, Eucgr.H02337, Eucgr.H02339, Eucgr.H02342, Eucgr.H02343, Eucgr.H02344,
Eucgr.H02345, Eucgr.H02348, Eucgr.H02354, Eucgr.H02358, Eucgr.H02359, Eucgr.H02370, Eucgr.H02383, Eucgr.H02387, Eucgr.H02389, Eucgr.H02392, Eucgr.H02394, Eucgr.H02396, Eucgr.H02398, Eucgr.H02401, Eucgr.H02402, Eucgr.H02407, Eucgr.H02408, Eucgr.H02431, Eucgr.H02434, Eucgr.H02435, Eucgr.H02456, Eucgr.H02462, Eucgr.H02464, Eucgr.H02467, Eucgr.H02468,
Eucgr.H02470, Eucgr.H02471, Eucgr.H02475, Eucgr.H02481, Eucgr.H02482, Eucgr.H02486, Eucgr.H02488, Eucgr.H02492, Eucgr.H02493, Eucgr.H02501, Eucgr.H02502, Eucgr.H02503, Eucgr.H02504, Eucgr.H02505, Eucgr.H02512, Eucgr.H02514, Eucgr.H02516, Eucgr.H02519, Eucgr.H02523, Eucgr.H02531, Eucgr.H02535, Eucgr.H02540, Eucgr.H02543, Eucgr.H02544, Eucgr.H02547,
Eucgr.H02549, Eucgr.H02550, Eucgr.H02555, Eucgr.H02557, Eucgr.H02559, Eucgr.H02560, Eucgr.H02561, Eucgr.H02565, Eucgr.H02581, Eucgr.H02584, Eucgr.H02587, Eucgr.H02589, Eucgr.H02593, Eucgr.H02594, Eucgr.H02597, Eucgr.H02601, Eucgr.H02605, Eucgr.H02612, Eucgr.H02616, Eucgr.H02622, Eucgr.H02624, Eucgr.H02625, Eucgr.H02627, Eucgr.H02628, Eucgr.H02629,
Eucgr.H02630, Eucgr.H02632, Eucgr.H02633, Eucgr.H02640, Eucgr.H02642, Eucgr.H02643, Eucgr.H02644, Eucgr.H02645, Eucgr.H02649, Eucgr.H02657, Eucgr.H02658, Eucgr.H02661, Eucgr.H02664, Eucgr.H02666, Eucgr.H02671, Eucgr.H02678, Eucgr.H02679, Eucgr.H02683, Eucgr.H02688, Eucgr.H02689, Eucgr.H02692, Eucgr.H02701, Eucgr.H02714, Eucgr.H02720, Eucgr.H02721,
Eucgr.H02727, Eucgr.H02738, Eucgr.H02744, Eucgr.H02747, Eucgr.H02748, Eucgr.H02752, Eucgr.H02758, Eucgr.H02762, Eucgr.H02765, Eucgr.H02767, Eucgr.H02770, Eucgr.H02780, Eucgr.H02781, Eucgr.H02785, Eucgr.H02787, Eucgr.H02795, Eucgr.H02801, Eucgr.H02817, Eucgr.H02827, Eucgr.H02830, Eucgr.H02834, Eucgr.H02837, Eucgr.H02840, Eucgr.H02846, Eucgr.H02856,
Eucgr.H02860, Eucgr.H02866, Eucgr.H02867, Eucgr.H02870, Eucgr.H02871, Eucgr.H02874, Eucgr.H02876, Eucgr.H02881, Eucgr.H02886, Eucgr.H02887, Eucgr.H02889, Eucgr.H02890, Eucgr.H02892, Eucgr.H02894, Eucgr.H02900, Eucgr.H02901, Eucgr.H02904, Eucgr.H02906, Eucgr.H02910, Eucgr.H02911, Eucgr.H02912, Eucgr.H02913, Eucgr.H02914, Eucgr.H02916, Eucgr.H02917,
Eucgr.H02919, Eucgr.H02930, Eucgr.H02939, Eucgr.H02958, Eucgr.H02964, Eucgr.H02966, Eucgr.H02969, Eucgr.H02972, Eucgr.H02976, Eucgr.H02978, Eucgr.H02987, Eucgr.H02989, Eucgr.H02990, Eucgr.H02992, Eucgr.H02993, Eucgr.H02994, Eucgr.H02999, Eucgr.H03013, Eucgr.H03016, Eucgr.H03018, Eucgr.H03019, Eucgr.H03020, Eucgr.H03022, Eucgr.H03028, Eucgr.H03034,
Eucgr.H03039, Eucgr.H03041, Eucgr.H03043, Eucgr.H03052, Eucgr.H03058, Eucgr.H03060, Eucgr.H03063, Eucgr.H03069, Eucgr.H03071, Eucgr.H03079, Eucgr.H03082, Eucgr.H03084, Eucgr.H03085, Eucgr.H03088, Eucgr.H03092, Eucgr.H03095, Eucgr.H03099, Eucgr.H03102, Eucgr.H03104, Eucgr.H03114, Eucgr.H03115, Eucgr.H03117, Eucgr.H03126, Eucgr.H03132, Eucgr.H03134,
Eucgr.H03136, Eucgr.H03138, Eucgr.H03139, Eucgr.H03145, Eucgr.H03150, Eucgr.H03154, Eucgr.H03158, Eucgr.H03171, Eucgr.H03173, Eucgr.H03181, Eucgr.H03184, Eucgr.H03186, Eucgr.H03194, Eucgr.H03203, Eucgr.H03210, Eucgr.H03211, Eucgr.H03217, Eucgr.H03219, Eucgr.H03232, Eucgr.H03234, Eucgr.H03252, Eucgr.H03254, Eucgr.H03263, Eucgr.H03265, Eucgr.H03269,
Eucgr.H03272, Eucgr.H03277, Eucgr.H03278, Eucgr.H03279, Eucgr.H03281, Eucgr.H03282, Eucgr.H03286, Eucgr.H03287, Eucgr.H03288, Eucgr.H03289, Eucgr.H03292, Eucgr.H03293, Eucgr.H03294, Eucgr.H03298, Eucgr.H03301, Eucgr.H03302, Eucgr.H03305, Eucgr.H03310, Eucgr.H03311, Eucgr.H03313, Eucgr.H03314, Eucgr.H03315, Eucgr.H03318, Eucgr.H03322, Eucgr.H03325,
Eucgr.H03327, Eucgr.H03330, Eucgr.H03331, Eucgr.H03332, Eucgr.H03334, Eucgr.H03350, Eucgr.H03353, Eucgr.H03355, Eucgr.H03357, Eucgr.H03360, Eucgr.H03362, Eucgr.H03363, Eucgr.H03364, Eucgr.H03367, Eucgr.H03368, Eucgr.H03371, Eucgr.H03373, Eucgr.H03380, Eucgr.H03381, Eucgr.H03384, Eucgr.H03393, Eucgr.H03395, Eucgr.H03397, Eucgr.H03398, Eucgr.H03399,
Eucgr.H03401, Eucgr.H03410, Eucgr.H03412, Eucgr.H03413, Eucgr.H03414, Eucgr.H03419, Eucgr.H03421, Eucgr.H03424, Eucgr.H03425, Eucgr.H03427, Eucgr.H03430, Eucgr.H03435, Eucgr.H03437, Eucgr.H03438, Eucgr.H03444, Eucgr.H03448, Eucgr.H03450, Eucgr.H03452, Eucgr.H03454, Eucgr.H03457, Eucgr.H03458, Eucgr.H03459, Eucgr.H03461, Eucgr.H03475, Eucgr.H03479
